Organism: Musa acuminata
Source: MapMan bin assignment (PLAZA 5.0)

Genes assigned to this bin (1):
- Ma04_g11140

MapMan bin: DNA damage response > nonhomologous end-joining (NHEJ) repair > LIG4-XRCC4 ligase complex > component XRCC4
Identifier: 14.4.3.2
Parent bin: DNA damage response > nonhomologous end-joining (NHEJ) repair > LIG4-XRCC4 ligase complex
